Membrane Lipid Metabolism in Spirosoma endophyticum DSM 26130
Subsystem of EMBL GEMs Spirosoma endophyticum DSM 26130, a genome-scale metabolic model of Spirosoma endophyticum DSM 26130. It holds 49 reactions and 20 genes.
The model file names no subsystems; reactions are grouped by the subsystem or pathway that their identifiers have in BiGG, VMH, KEGG or MetaCyc, so a group may be only a fragment of its pathway.

reaction | equation | compartment | EC | gene rule | PMID
Acetyl-CoA acyltransferase (hexadecanoyl-CoA), (r) | 3-Oxooctadecanoyl-CoA + CoA <=> Acetyl-CoA + Palmitoyl-CoA (n-C16:0CoA) | cytosol | - | WP_093825769.1 or WP_093831686.1 | -
Acetyl-CoA C-acetyltransferase | 2 Acetyl-CoA <=> Acetoacetyl-CoA + CoA | cytosol | 2.3.1.9 | WP_093825468.1 or WP_093825769.1 or WP_093831686.1 | -
3-hydroxyacyl-CoA dehydrogenase (acetoacetyl-CoA) | Acetoacetyl-CoA + H+ + NADH <=> (S)-3-Hydroxybutanoyl-CoA + NAD+ | cytosol | 1.1.1.35 | WP_093823769.1 | -
3-hydroxyacyl-CoA dehydrogenase (acetoacetyl-CoA) | (S)-3-Hydroxybutanoyl-CoA + NAD+ => Acetoacetyl-CoA + H+ + NADH | cytosol | 1.1.1.35 | WP_093830701.1 | -
3-ketoacyl-CoA thiolase | Acetoacetyl-CoA + CoA => 2 Acetyl-CoA | cytosol | 2.3.1.9 | WP_093831686.1 | -
Acetyl-CoA C-acyltransferase (butanoyl-CoA) (r) | Acetyl-CoA + Butanoyl-CoA <=> 3-Oxohexanoyl-CoA + CoA | cytosol | 2.3.1.9 | WP_093825468.1 or WP_093825769.1 or WP_093831686.1 | -
3-hydroxyacyl-CoA dehydrogenase (3-oxohexanoyl-CoA) | 3-Oxohexanoyl-CoA + H+ + NADH <=> (S)-3-Hydroxyhexanoyl-CoA + NAD+ | cytosol | 1.1.1.35 | WP_093823769.1 or WP_093830631.1 | -
3-hydroxyacyl-CoA dehydrogenase (3-oxohexanoyl-CoA) | (S)-3-Hydroxyhexanoyl-CoA + NAD+ => 3-Oxohexanoyl-CoA + H+ + NADH | cytosol | 1.1.1.35 | WP_093830701.1 | -
Acetyl-CoA C-acyltransferase (hexanoyl-CoA) (r) | Acetyl-CoA + Hexanoyl-CoA (n-C6:0CoA) <=> 3-Oxooctanoyl-CoA + CoA | cytosol | 2.3.1.9 | WP_093825468.1 or WP_093825769.1 or WP_093831686.1 | -
3-hydroxyacyl-CoA dehydrogenase (3-oxooctanoyl-CoA) | 3-Oxooctanoyl-CoA + H+ + NADH <=> (S)-3-Hydroxyoctanoyl-CoA + NAD+ | cytosol | 1.1.1.35 | WP_093823769.1 or WP_093830631.1 | -
3-hydroxyacyl-CoA dehydratase (3-hydroxyoctanoyl-CoA) | (S)-3-Hydroxyoctanoyl-CoA <=> H2O + Trans-Oct-2-enoyl-CoA | cytosol | 4.2.1.74 | - | -
Acyl-CoA dehydrogenase (octanoyl-CoA) | FAD + Octanoyl-CoA (n-C8:0CoA) <=> FADH2 + Trans-Oct-2-enoyl-CoA | cytosol | 1.3.99.3 | WP_093829702.1 or WP_093829971.1 | -
3-hydroxyacyl-CoA dehydrogenase (3-oxooctanoyl-CoA) | (S)-3-Hydroxyoctanoyl-CoA + NAD+ => 3-Oxooctanoyl-CoA + H+ + NADH | cytosol | 1.1.1.35 | WP_093830701.1 | -
Acetyl-CoA C-acyltransferase (octanoyl-CoA) (r) | Acetyl-CoA + Octanoyl-CoA (n-C8:0CoA) <=> 3-Oxodecanoyl-CoA + CoA | cytosol | 2.3.1.9 | WP_093825468.1 or WP_093825769.1 or WP_093831686.1 | -
3-hydroxyacyl-CoA dehydrogenase (3-oxodecanoyl-CoA) | 3-Oxodecanoyl-CoA + H+ + NADH <=> (S)-3-Hydroxydecanoyl-CoA + NAD+ | cytosol | 1.1.1.35 | WP_093823769.1 or WP_093830631.1 | -
3-hydroxyacyl-CoA dehydrogenase (3-oxodecanoyl-CoA) | (S)-3-Hydroxydecanoyl-CoA + NAD+ => 3-Oxodecanoyl-CoA + H+ + NADH | cytosol | 1.1.1.35 | WP_093830701.1 | -
Acetyl-CoA C-acyltransferase (dodecanoyl-CoA) (r) | Acetyl-CoA + Dodecanoyl-CoA (n-C12:0CoA) <=> 3-Oxotetradecanoyl-CoA + CoA | cytosol | 2.3.1.9 | WP_093825468.1 or WP_093825769.1 or WP_093831686.1 | -
3-hydroxyacyl-CoA dehydrogenase (3-oxotetradecanoyl-CoA) | 3-Oxotetradecanoyl-CoA + H+ + NADH <=> (S)-3-Hydroxytetradecanoyl-CoA + NAD+ | cytosol | 1.1.1.35 | WP_093823769.1 or WP_093830631.1 | -
3-hydroxyacyl-CoA dehydrogenase (3-oxotetradecanoyl-CoA) | (S)-3-Hydroxytetradecanoyl-CoA + NAD+ => 3-Oxotetradecanoyl-CoA + H+ + NADH | cytosol | 1.1.1.35 | WP_093830701.1 | -
Acetyl-CoA C-acyltransferase (tetradecanoyl-CoA) (r) | Acetyl-CoA + Tetradecanoyl-CoA (n-C14:0CoA) <=> 3-Oxohexadecanoyl-CoA + CoA | cytosol | 2.3.1.9 | WP_093825468.1 or WP_093825769.1 or WP_093831686.1 | -
3-hydroxyacyl-CoA dehydrogenase (3-oxohexadecanoyl-CoA) | 3-Oxohexadecanoyl-CoA + H+ + NADH <=> (S)-3-Hydroxyhexadecanoyl-CoA + NAD+ | cytosol | 1.1.1.35 | WP_093823769.1 or WP_093830631.1 | -
3-hydroxyacyl-CoA dehydratase (3-hydroxyhexadecanoyl-CoA) | (S)-3-Hydroxyhexadecanoyl-CoA <=> H2O + Trans-Hexadec-2-enoyl-CoA | cytosol | 4.2.1.74 | - | -
Acyl-CoA dehydrogenase (hexadecanoyl-CoA) | FAD + Palmitoyl-CoA (n-C16:0CoA) <=> FADH2 + Trans-Hexadec-2-enoyl-CoA | cytosol | 1.3.99.3 | WP_093829702.1 or WP_093829971.1 | -
3-hydroxyacyl-CoA dehydrogenase (3-oxohexadecanoyl-CoA) | (S)-3-Hydroxyhexadecanoyl-CoA + NAD+ => 3-Oxohexadecanoyl-CoA + H+ + NADH | cytosol | 1.1.1.35 | WP_093830701.1 | -
Acetyl-CoA carboxylase | Acetyl-CoA + ATP + Bicarbonate => ADP + H+ + Malonyl-CoA + Phosphate | cytosol | 6.4.1.2 | WP_093824586.1 and WP_093825095.1 | -
Malonyl-CoA-ACP transacylase | Acyl carrier protein + Malonyl-CoA <=> CoA + Malonyl-[acyl-carrier protein] | cytosol | 2.3.1.86 | WP_093834112.1 | -
Beta-ketoacyl-ACP synthase | Acetyl-ACP + H+ + Malonyl-[acyl-carrier protein] => Acyl carrier protein + Acetoacetyl-ACP + CO2 | cytosol | 2.3.1.86 | WP_093826950.1 or WP_093827988.1 or WP_093829888.1 | -
Acetyl-CoA ACP transacylase | Acyl carrier protein + Acetyl-CoA <=> Acetyl-ACP + CoA | cytosol | 2.3.1.86 | WP_093823884.1 or WP_093826950.1 or WP_093827988.1 or WP_093829888.1 or (WP_018617787.1 and WP_093823884.1) or (WP_018617787.1 and WP_093827988.1) | -
Beta-ketoacyl-ACP synthase (2) | Acetyl-CoA + H+ + Malonyl-[acyl-carrier protein] => Acetoacetyl-ACP + CO2 + CoA | cytosol | 2.3.1.180 | WP_093823884.1 or WP_093826950.1 or WP_093827988.1 or WP_093829888.1 | -
3-hydroxy-myristoyl-ACP synthesis | Dodecanoyl-ACP (n-C12:0ACP) + 2 H+ + Malonyl-[acyl-carrier protein] + NADPH => (R)-3-Hydroxytetradecanoyl-[acyl-carrier protein] + Acyl carrier protein + CO2 + NADP+ | cytosol | - | WP_093826950.1 and WP_093829126.1 | -
Malonyl-ACP decarboxylase | H+ + Malonyl-[acyl-carrier protein] => Acetyl-ACP + CO2 | cytosol | 4.1.1.87 | WP_093825427.1 or WP_093826950.1 or WP_093827988.1 or WP_093829888.1 | -
Acyl-CoA dehydrogenase (butanoyl-CoA) | Butanoyl-CoA + FAD <=> Crotonoyl-CoA + FADH2 | cytosol | 1.3.99.3 | WP_093829702.1 or WP_093829971.1 | -
Acyl-CoA dehydrogenase (hexanoyl-CoA) | FAD + Hexanoyl-CoA (n-C6:0CoA) <=> FADH2 + Trans-Hex-2-enoyl-CoA | cytosol | 1.3.99.3 | WP_093829702.1 or WP_093829971.1 | -
Acyl-CoA dehydrogenase (dodecanoyl-CoA) | Dodecanoyl-CoA (n-C12:0CoA) + FAD => Trans-Dodec-2-enoyl-CoA + FADH2 | cytosol | 1.3.99.3 | WP_093829702.1 or WP_093829971.1 | -
3-hydroxyacyl-CoA dehydratase (3-hydroxydodecanoyl-CoA) | (S)-3-Hydroxydodecanoyl-CoA <=> Trans-Dodec-2-enoyl-CoA + H2O | cytosol | 4.2.1.74 | - | -
Acyl-CoA dehydrogenase (tetradecanoyl-CoA) | FAD + Tetradecanoyl-CoA (n-C14:0CoA) <=> FADH2 + Trans-Tetradec-2-enoyl-CoA | cytosol | 1.3.99.3 | WP_093829702.1 or WP_093829971.1 | -
3-cis-2-trans-enoyl-CoA isomerase | Tetradecenoyl-CoA (n-C14:1CoA) <=> Trans-Tetradec-2-enoyl-CoA | cytosol | 5.3.3.8 | - | -
Acyl-CoA dehydrogenase (octadecanoyl-CoA) | FAD + Stearoyl-CoA (n-C18:0CoA) <=> FADH2 + Trans-Octadec-2-enoyl-CoA | cytosol | - | WP_093829702.1 or WP_093829971.1 | -
3-cis-2-trans-enoyl-CoA isomerase | Octadecenoyl-CoA (n-C18:1CoA) <=> Trans-Octadec-2-enoyl-CoA | cytosol | 5.3.3.8 | - | -
3-hydroxyacyl-CoA dehydratase (3-hydroxyoctadecanoyl-CoA) | (S)-3-Hydroxyoctadecanoyl-CoA <=> H2O + Trans-Octadec-2-enoyl-CoA | cytosol | 4.2.1.134 | WP_093826627.1 | -
3-hydroxyacyl-CoA dehydrogenase (3-oxooctadecanoyl-CoA), peroxisomal | 3-Oxooctadecanoyl-CoA + H+ + NADH <=> (S)-3-Hydroxyoctadecanoyl-CoA + NAD+ | cytosol | 1.1.1.35 | WP_093823769.1 | -
Phosphatidic acid synthase (Ecoli) | Glycerol 3-phosphate + 0.14 Cis-hexadec-9-enoyl-[acyl-carrier protein] (n-C16:1) + 0.04 Myristoyl-ACP (n-C14:0ACP) + Cis-octadec-11-enoyl-[acyl-carrier protein] (n-C18:1) + 0.72 Palmitoyl-ACP (n-C16:0ACP) + 0.1 Cis-tetradec-7-enoyl-[acyl-carrier protein] (n-C14:1) => 2 Acyl carrier protein + 0.02 Phosphatidate (E.coli) | cytosol | - | - | -
CDP-Diacylglycerol synthetase (Ecoli) | CTP + H+ + 0.02 Phosphatidate (E.coli) <=> Diphosphate + 0.02 CDPdiacylglycerol (E coli) | cytosol | - | WP_093824576.1 | -
Phosphatidylserine syntase (Ecoli) | L-Serine + 0.02 CDPdiacylglycerol (E coli) <=> CMP + H+ + 0.02 Phosphatidylserine (Ecoli) | cytosol | - | - | -
Phosphatidylserine decarboxylase (Ecoli) | H+ + 0.02 Phosphatidylserine (Ecoli) => CO2 + 0.02 Phosphatidylethanolamine (ecoli) | cytosol | 4.1.1.65 | - | -
Acetyl-CoA C-acyltransferase (decanoyl-CoA) (r) | 3-Oxododecanoyl-CoA + CoA => Acetyl-CoA + Decanoyl-CoA (n-C10:0CoA) | cytosol | 2.3.1.9 | WP_093825468.1 or WP_093825769.1 or WP_093831686.1 | -
Acyl-CoA dehydrogenase (decanoyl-CoA) | Decanoyl-CoA (n-C10:0CoA) + FAD <=> Trans-Dec-2-enoyl-CoA + FADH2 | cytosol | 1.3.99.3 | WP_093829702.1 or WP_093829971.1 | -
3-hydroxyacyl-CoA dehydrogenase (3-oxododecanoyl-CoA) | 3-Oxododecanoyl-CoA + H+ + NADH <=> (S)-3-Hydroxydodecanoyl-CoA + NAD+ | cytosol | 1.1.1.35 | WP_093823769.1 or WP_093830631.1 | -
3-hydroxyacyl-CoA dehydrogenase (3-oxododecanoyl-CoA) | (S)-3-Hydroxydodecanoyl-CoA + NAD+ => 3-Oxododecanoyl-CoA + H+ + NADH | cytosol | 1.1.1.35 | WP_093830701.1 | -